AMP biosynthesis via de novo pathway in Thomasclavelia spiroformis DSM 1552

Class: Purine metabolism. Proteins placed by automatic annotation (unreviewed entries).

Sub-pathway: AMP from IMP
Step 1 of 2: adenylosuccinate synthase (EC 6.3.4.4). Genes: purA (CLOSPI_02083, B1C4B4)
  IMP + L-aspartate + GTP = N(6)-(1,2-dicarboxyethyl)-AMP + GDP + phosphate + 2 H(+) [RHEA:15753]
Step 2 of 2: adenylosuccinate lyase (EC 4.3.2.2). Genes: purB (CLOSPI_01155, B1C1P8)
  (2S)-2-[5-amino-1-(5-phospho-beta-D-ribosyl)imidazole-4-carboxamido]succinate = 5-amino-1-(5-phospho-beta-D-ribosyl)imidazole-4-carboxamide + fumarate [RHEA:23920]
  N(6)-(1,2-dicarboxyethyl)-AMP = fumarate + AMP [RHEA:16853]
